Organism: Capsella grandiflora
Source: PlantRegMap
Method: promoter motif matches that lie in conserved elements or pass the FunTFBS conservation filter

Targets with a functional binding site (FunTFBS) (11):
Cagra.0434s0012 Cagra.0664s0033 Cagra.0683s0011 Cagra.1361s0068 Cagra.1838s0036 Cagra.1961s0032 Cagra.3126s0020 Cagra.3373s0005 Cagra.4247s0008 Cagra.5641s0068 Cagra.9501s0004

Targets with a motif in a conserved element (138):
Cagra.0050s0019, Cagra.0056s0005, Cagra.0094s0020, Cagra.0096s0019, Cagra.0133s0074, Cagra.0134s0008, Cagra.0202s0015, Cagra.0205s0004, Cagra.0228s0051, Cagra.0239s0070, Cagra.0248s0024, Cagra.0248s0025, Cagra.0248s0085, Cagra.0380s0016, Cagra.0380s0017, Cagra.0448s0030, Cagra.0534s0050, Cagra.0562s0012, Cagra.0568s0115, Cagra.0575s0002, Cagra.0578s0021, Cagra.0578s0022, Cagra.0596s0020, Cagra.0612s0036, Cagra.0664s0083,
Cagra.0664s0084, Cagra.0684s0036, Cagra.0686s0024, Cagra.0712s0028, Cagra.0799s0022, Cagra.0807s0003, Cagra.0876s0042, Cagra.0891s0027, Cagra.0891s0028, Cagra.0897s0064, Cagra.10221s0015, Cagra.10445s0007, Cagra.10726s0009, Cagra.1080s0020, Cagra.1085s0078, Cagra.1195s0021, Cagra.1195s0024, Cagra.1220s0001, Cagra.1225s0074, Cagra.1226s0015, Cagra.1232s0002, Cagra.12637s0002, Cagra.12963s0002, Cagra.1317s0075, Cagra.1361s0026,
Cagra.1383s0004, Cagra.1383s0005, Cagra.1398s0007, Cagra.1398s0008, Cagra.1399s0003, Cagra.1399s0004, Cagra.15018s0004, Cagra.1508s0168, Cagra.1618s0014, Cagra.1629s0002, Cagra.1629s0033, Cagra.1636s0009, Cagra.1657s0002, Cagra.1658s0008, Cagra.1658s0009, Cagra.1670s0026, Cagra.1671s0143, Cagra.1671s0337, Cagra.1671s0406, Cagra.1681s0046, Cagra.1695s0005, Cagra.1695s0006, Cagra.1718s0010, Cagra.1718s0011, Cagra.1725s0050,
Cagra.1725s0093, Cagra.1772s0031, Cagra.1822s0057, Cagra.1961s0039, Cagra.1968s0090, Cagra.1968s0102, Cagra.1968s0124, Cagra.1981s0042, Cagra.2179s0027, Cagra.2197s0002, Cagra.2236s0007, Cagra.2238s0088, Cagra.2248s0025, Cagra.2350s0056, Cagra.2418s0006, Cagra.2453s0003, Cagra.2471s0013, Cagra.2494s0002, Cagra.2494s0003, Cagra.2515s0048, Cagra.2515s0049, Cagra.2519s0039, Cagra.2637s0021, Cagra.2675s0009, Cagra.2776s0005,
Cagra.2776s0006, Cagra.3166s0003, Cagra.3166s0004, Cagra.3166s0018, Cagra.3285s0008, Cagra.3325s0006, Cagra.3346s0009, Cagra.3364s0016, Cagra.3366s0001, Cagra.3366s0003, Cagra.3432s0006, Cagra.3501s0109, Cagra.3501s0171, Cagra.3517s0027, Cagra.3528s0006, Cagra.3641s0002, Cagra.3641s0003, Cagra.3706s0019, Cagra.3706s0041, Cagra.4091s0002, Cagra.4091s0018, Cagra.4137s0007, Cagra.4138s0033, Cagra.4153s0006, Cagra.4205s0019,
Cagra.4395s0009, Cagra.4395s0047, Cagra.4395s0054, Cagra.4894s0002, Cagra.5414s0012, Cagra.5996s0003, Cagra.6160s0009, Cagra.6420s0007, Cagra.6942s0025, Cagra.7035s0004, Cagra.8551s0005, Cagra.8874s0002, Cagra.9536s0020

Regulon: Cagra.10840s0008 targets
